signalling > in sugar and nutrient physiology;protein > postranslational modification;protein > synthesis > ribosome biogenesis
Chlamydomonas reinhardtii, MapMan bin assignment (MapMan 3, JGI v5.5)

Parent bin: signalling > in sugar and nutrient physiology;protein > postranslational modification;protein > synthesis

Genes assigned to this bin (1):
- CHLRE_01g037100v5 (uncharacterized protein)
